Pathway: Citrate cycle (TCA cycle) - Mannheimia haemolytica USDA-ARS-USMARC-183
KEGG pathway mhq00020
Organism: Mannheimia haemolytica USDA-ARS-USMARC-183 (Prokaryotes > Bacteria > other Gammaproteobacteria > Mannheimia)
Projected from a reference pathway through KEGG orthologs, so not all of it need apply to this organism.
Class: Metabolism > Carbohydrate metabolism

## Citrate cycle (TCA cycle, Krebs cycle) (module M00009, complete in this genome)
1) Acetyl-CoA + Oxaloacetate <=> Citrate. Citrate + CoA <=> Acetyl-CoA + H2O + Oxaloacetate (R00351, EC 2.3.3.1). Catalysed by citrate synthase: gltA (D650_11410).
2) Citrate <=> Isocitrate. Citrate <=> cis-Aconitate + H2O (R01325, EC 4.2.1.3). Catalysed by aconitate hydratase 2 / 2-methylisocitrate dehydratase: acnB (D650_11390). Then: Isocitrate <=> cis-Aconitate + H2O (R01900, EC 4.2.1.3). Catalysed by aconitate hydratase 2 / 2-methylisocitrate dehydratase: acnB. Alternatively: Citrate <=> Isocitrate (R01324, EC 4.2.1.3). Catalysed by aconitate hydratase 2 / 2-methylisocitrate dehydratase: acnB.
3) Isocitrate => 2-Oxoglutarate. Isocitrate + NADP+ <=> Oxalosuccinate + NADPH + H+ (R01899, EC 1.1.1.42). Catalysed by isocitrate dehydrogenase: D650_11400. Then: Oxalosuccinate <=> 2-Oxoglutarate + CO2 (R00268, EC 1.1.1.42). Catalysed by isocitrate dehydrogenase: D650_11400. Alternatively: Isocitrate + NADP+ <=> 2-Oxoglutarate + CO2 + NADPH + H+ (R00267, EC 1.1.1.42). Catalysed by isocitrate dehydrogenase: D650_11400.
4) 2-Oxoglutarate + Enzyme N6-(lipoyl)lysine => [Dihydrolipoyllysine-residue succinyltransferase] S-succinyldihydrolipoyllysine. 2-Oxoglutarate + Thiamin diphosphate <=> 3-Carboxy-1-hydroxypropyl-ThPP + CO2 (R00621, EC 1.2.4.2). Catalysed by 2-oxoglutarate dehydrogenase E1 component: sucA (D650_13340). Then: 3-Carboxy-1-hydroxypropyl-ThPP + Enzyme N6-(lipoyl)lysine <=> [Dihydrolipoyllysine-residue succinyltransferase] S-succinyldihydrolipoyllysine + Thiamin diphosphate (R03316, EC 1.2.4.2). Catalysed by 2-oxoglutarate dehydrogenase E1 component: sucA. Alternatively: 2-Oxoglutarate + Enzyme N6-(lipoyl)lysine <=> [Dihydrolipoyllysine-residue succinyltransferase] S-succinyldihydrolipoyllysine + CO2 (R01700, EC 1.2.4.2). Catalysed by 2-oxoglutarate dehydrogenase E1 component: sucA.
5) [Dihydrolipoyllysine-residue succinyltransferase] S-succinyldihydrolipoyllysine <=> Succinyl-CoA + Enzyme N6-(dihydrolipoyl)lysine. Succinyl-CoA + Enzyme N6-(dihydrolipoyl)lysine <=> CoA + [Dihydrolipoyllysine-residue succinyltransferase] S-succinyldihydrolipoyllysine (R02570, EC 2.3.1.61). Catalysed by 2-oxoglutarate dehydrogenase E2 component (dihydrolipoamide succinyltransferase): D650_13350.
6) Enzyme N6-(dihydrolipoyl)lysine <=> Enzyme N6-(lipoyl)lysine. Enzyme N6-(dihydrolipoyl)lysine + NAD+ <=> Enzyme N6-(lipoyl)lysine + NADH + H+ (R07618, EC 1.8.1.4). Catalysed by dihydrolipoyl dehydrogenase: lpdA (D650_15980).
7) Succinyl-CoA <=> Succinate. ATP + Succinate + CoA <=> ADP + Orthophosphate + Succinyl-CoA (R00405, EC 6.2.1.5). Catalysed by succinyl-CoA synthetase alpha subunit: D650_13380; succinyl-CoA synthetase beta subunit: D650_13370.
8) Succinate <=> Fumarate. Quinone + Succinate <=> Hydroquinone + Fumarate (R02164, EC 1.3.5.1). Catalysed by succinate dehydrogenase flavoprotein subunit: D650_1470; succinate dehydrogenase iron-sulfur subunit: D650_1480; succinate dehydrogenase subunit C: D650_1490; succinate dehydrogenase subunit D: D650_1500.
9) Fumarate <=> (S)-Malate. (S)-Malate <=> Fumarate + H2O (R01082, EC 4.2.1.2). Catalysed by fumarate hydratase, class II: fumC (D650_1560).
10) (S)-Malate <=> Oxaloacetate. (S)-Malate + NAD+ <=> Oxaloacetate + NADH + H+ (R00342, EC 1.1.1.37). Catalysed by malate dehydrogenase: D650_5980.

## Pyruvate oxidation, pyruvate => acetyl-CoA (module M00307, complete in this genome)
1) Pyruvate + Thiamin diphosphate => 2-(alpha-Hydroxyethyl)thiamine diphosphate. Pyruvate + Thiamin diphosphate <=> 2-(alpha-Hydroxyethyl)thiamine diphosphate + CO2 (R00014, EC 1.2.4.1). Catalysed by pyruvate dehydrogenase E1 component: aceE (D650_16000).
2) 2-(alpha-Hydroxyethyl)thiamine diphosphate + Enzyme N6-(lipoyl)lysine <=> [Dihydrolipoyllysine-residue acetyltransferase] S-acetyldihydrolipoyllysine + Thiamin diphosphate (R03270, EC 1.2.4.1). Catalysed by pyruvate dehydrogenase E1 component: aceE.
3) [Dihydrolipoyllysine-residue acetyltransferase] S-acetyldihydrolipoyllysine <=> Acetyl-CoA + Enzyme N6-(dihydrolipoyl)lysine. Acetyl-CoA + Enzyme N6-(dihydrolipoyl)lysine <=> CoA + [Dihydrolipoyllysine-residue acetyltransferase] S-acetyldihydrolipoyllysine (R02569, EC 2.3.1.12). Catalysed by pyruvate dehydrogenase E2 component (dihydrolipoyllysine-residue acetyltransferase): aceF (D650_15990).
- Alternative to steps 1-3: Pyruvate => Acetyl-CoA. Pyruvate + CoA + NAD+ <=> Acetyl-CoA + CO2 + NADH + H+ (R00209, EC 1.2.1.104). Catalysed by pyruvate dehydrogenase E1 component: aceE; dihydrolipoyl dehydrogenase: lpdA; pyruvate dehydrogenase E2 component (dihydrolipoyllysine-residue acetyltransferase): aceF.
4) Enzyme N6-(dihydrolipoyl)lysine <=> Enzyme N6-(lipoyl)lysine. Reaction R07618 (lpdA), as in step 6 of module M00009.

## Further reactions
- Oxaloacetate => Phosphoenolpyruvate. ATP + Oxaloacetate <=> ADP + Phosphoenolpyruvate + CO2 (R00341, EC 4.1.1.49). Catalysed by phosphoenolpyruvate carboxykinase (ATP): pckA (D650_17450).

## Modules complete in this genome
- Citrate cycle, first carbon oxidation, oxaloacetate => 2-oxoglutarate (M00010)
- Citrate cycle, second carbon oxidation, 2-oxoglutarate => oxaloacetate (M00011)
- Gluconeogenesis, oxaloacetate => fructose-6P (M00003)
- Citrate cycle (TCA cycle, Krebs cycle) (M00009)
- Pyruvate oxidation, pyruvate => acetyl-CoA (M00307)
